# Tryptophan metabolism - Geomonas subterranea
KEGG pathway gsub00380
Organism: Geomonas subterranea (Prokaryotes > Bacteria > Thermodesulfobacteriota > Geomonas)
Projected from a reference pathway through KEGG orthologs, so not all of it need apply to this organism.
Class: Metabolism > Amino acid metabolism

[Reactions]
- L-Formylkynurenine => L-Kynurenine. L-Formylkynurenine + H2O <=> Formate + L-Kynurenine (R01959, EC 3.5.1.9). Catalysed by arylformamidase: KP001_19085.
- Formylanthranilate => Anthranilate. Formylanthranilate + H2O <=> Formate + Anthranilate (R00988, EC 3.5.1.9). Catalysed by arylformamidase: KP001_19085.
- 2-Oxoadipate => Glutaryl-CoA. 2-Oxoadipate + CoA + NAD+ <=> Glutaryl-CoA + CO2 + NADH + H+ (R01933, EC 1.2.1.-). Catalysed by dihydrolipoyl dehydrogenase: lpdA (KP001_12625); 2-oxoglutarate dehydrogenase E2 component (dihydrolipoamide succinyltransferase): odhB (KP001_12630).
- Acetoacetyl-CoA => Acetyl-CoA. 2 Acetyl-CoA <=> CoA + Acetoacetyl-CoA (R00238, EC 2.3.1.9). Catalysed by acetyl-CoA C-acetyltransferase: KP001_01530, KP001_02010, KP001_08780.
- 5-Hydroxy-N-formylkynurenine => 5-Hydroxykynurenine. 5-Hydroxy-N-formylkynurenine + H2O <=> 5-Hydroxykynurenine + Formate (R04911, EC 3.5.1.9). Catalysed by arylformamidase: KP001_19085.
